One subsystem of 1945581.3 (emmamglass/ProbioticsAndWomensHealth), a genome-scale metabolic model of Chryseobacterium mucoviscidosis: 3 reactions and 4 genes.
The model file names no subsystems; reactions are grouped by the subsystem or pathway that their identifiers have in BiGG, VMH, KEGG or MetaCyc, so a group may be only a fragment of its pathway.
Identifiers like vei:Veis_0353 are KEGG genes, often of other species, which seem to stand in for this genome's matching genes.

reaction | equation | compartment | EC | gene rule | PMID
Acylamide aminohydrolase | Benzamide + H2O => Benzoate + NH3 | cytosol | 3.5.1.4 | vei:Veis_0353 or lagg:B0E33_10030 | -
vanillin:NAD oxidoreductase | Vanillin + H2O + NAD <=> Vanillate + NADH + 2 H+ | cytosol | 1.2.1.67 | phr:C6569_00880 | -
rxn07541 | o-Nitrobenzoate + 2 NADPH + 2 H+ <=> o-Hydroxylaminobenzoate + H2O + 2 NADP | cytosol | 1.7.1.- | ag:BAF56676 | -

Subsystem: Aminobenzoate degradation